# Pentose and glucuronate interconversions - Pseudomonas hamedanensis
KEGG pathway phv00040
Organism: Pseudomonas hamedanensis (Prokaryotes > Bacteria > other Gammaproteobacteria > Pseudomonas)
Projected from a reference pathway through KEGG orthologs, so not all of it need apply to this organism.
Only part of this genome's gene assignments is listed here.
Class: Metabolism > Carbohydrate metabolism

Reactions:
- UDP-glucose <=> UDP-glucuronate. UDP-glucose + H2O + 2 NAD+ <=> UDP-glucuronate + 2 NADH + 2 H+ (R00286, EC 1.1.1.22). Catalysed by UDPglucose 6-dehydrogenase: HU739_004440, HU739_004525, HU739_007335.
- D-Xylulose <=> D-Xylulose 5-phosphate. ATP + D-Xylulose <=> ADP + D-Xylulose 5-phosphate (R01639, EC 2.7.1.17). Catalysed by xylulokinase: xylB (HU739_003715).
- D-Glucose 1-phosphate => UDP-glucose. UTP + D-Glucose 1-phosphate <=> Diphosphate + UDP-glucose (R00289, EC 2.7.7.9). Catalysed by UTP--glucose-1-phosphate uridylyltransferase: galU (HU739_000440), galU (HU739_003480).
- 2,5-Dioxopentanoate => 2-Oxoglutarate. 2,5-Dioxopentanoate + NADP+ + H2O <=> 2-Oxoglutarate + NADPH + H+ (R00264, EC 1.2.1.26). Catalysed by 2,5-dioxopentanoate dehydrogenase: HU739_005675, HU739_006380.
- 2,5-Dioxopentanoate => 2-Oxoglutarate. 2,5-Dioxopentanoate + NAD+ + H2O <=> 2-Oxoglutarate + NADH + H+ (R11768, EC 1.2.1.-). Catalysed by alpha-ketoglutaric semialdehyde dehydrogenase: HU739_013350.
- D-Xylose <=> D-Xylulose (R01432, EC 5.3.1.5). Catalysed by xylose isomerase: xylA (HU739_003380).
- D-Ribulose 5-phosphate <=> D-Xylulose 5-phosphate (R01529, EC 5.1.3.1). Catalysed by ribulose-phosphate 3-epimerase: rpe (HU739_026340).
